Organism: Ancylomarina longa. Proteins placed by automatic annotation (unreviewed entries).

Member: aconitate hydratase (EC 4.2.1.3); 2-methylisocitrate dehydratase (EC 4.2.1.99). Genes: DLK05_11470 (A0A434ATQ6)
  citrate = D-threo-isocitrate [RHEA:10336]
  (2S,3R)-3-hydroxybutane-1,2,3-tricarboxylate = 2-methyl-cis-aconitate + H2O [RHEA:17941]

Pathway: propanoate degradation (organic acid metabolism) in Ancylomarina longa.
